Gluconeogenesis in Croceibacterium atlanticum 26DY36

Genome GCF_001008165.2 (Alphaproteobacteria); 3 of 6 orthologous groups present.

- PpsA, Phosphoenolpyruvate synthase/pyruvate phosphate dikinase (COG0574; EC 2.7.9.1;EC 2.7.9.2): WYH_RS02415 (WP_046902562.1, 889 aa), WYH_RS12430 (WP_046904081.1, 806 aa), WYH_RS14415 (WP_046904390.1, 798 aa), WYH_RS15815 (WP_046904600.1, 349 aa), WYH_RS15820 (WP_046904601.1, 612 aa)
  pyruvate + phosphate + ATP = phosphoenolpyruvate + AMP + diphosphate + H(+); pyruvate + ATP + H2O = phosphoenolpyruvate + AMP + phosphate + 2 H(+)
- PckA, Phosphoenolpyruvate carboxykinase, ATP-dependent (COG1866; EC 4.1.1.49): WYH_RS04905 (WP_046902952.1, 531 aa)
  oxaloacetate + ATP = phosphoenolpyruvate + ADP + CO2
- SuhB, Archaeal fructose-1,6-bisphosphatase (COG0483; EC 3.1.3.11): WYH_RS01790 (WP_046902461.1, 272 aa), WYH_RS03465 (WP_046904769.1, 256 aa), WYH_RS11650 (WP_046903969.1, 266 aa), WYH_RS11900 (WP_046904000.1, 262 aa)
  beta-D-fructose 1,6-bisphosphate + H2O = beta-D-fructose 6-phosphate + phosphate
Not found in this genome: PckG (COG1274), Fbp (COG0158), FbpC (COG3855)
